MapMan bin: Protein translocation > chloroplast > inner envelope TIC translocation system > AAA-ATPase motor complex > FtsH12-FtsHi subcomplex
Species: Cucumis sativus L.
Database: MapMan bin assignment (PLAZA 5.0)
Identifier: 23.1.3.4.1
Parent bin: Protein translocation > chloroplast > inner envelope TIC translocation system > AAA-ATPase motor complex
Child terms with annotated genes: Protein translocation > chloroplast > inner envelope TIC translocation system > AAA-ATPase motor complex > FtsH12-FtsHi subcomplex > component FtsH12 (1); Protein translocation > chloroplast > inner envelope TIC translocation system > AAA-ATPase motor complex > FtsH12-FtsHi subcomplex > component FtsHi (2)

Protein translocation > chloroplast > inner envelope TIC translocation system > AAA-ATPase motor complex > FtsH12-FtsHi subcomplex > component FtsH12 (1):
- CsaV3_6G013510

Protein translocation > chloroplast > inner envelope TIC translocation system > AAA-ATPase motor complex > FtsH12-FtsHi subcomplex > component FtsHi (2):
- CsaV3_5G038890
- CsaV3_6G041690
